Ectoine biosynthesis in Paenibacillus contaminans

Class: Amine and polyamine biosynthesis. Proteins placed by automatic annotation (unreviewed entries).

Sub-pathway: L-ectoine from L-aspartate 4-semialdehyde
Step 1 of 3: diaminobutyrate--2-oxoglutarate transaminase (EC 2.6.1.76). Genes: ectB (DQG23_34430, A0A329LZ19)
  L-2,4-diaminobutanoate + 2-oxoglutarate = L-aspartate 4-semialdehyde + L-glutamate [RHEA:11160]
Step 2 of 3: diaminobutyrate acetyltransferase (EC 2.3.1.178). Genes: ectA (DQG23_34425, A0A329M6S0)
  L-2,4-diaminobutanoate + acetyl-CoA = (2S)-4-acetamido-2-aminobutanoate + CoA + H(+) [RHEA:16901]
Step 3 of 3: ectoine synthase (EC 4.2.1.108). Genes: ectC (DQG23_34435, A0A329LY29)
  (2S)-4-acetamido-2-aminobutanoate = L-ectoine + H2O [RHEA:17281]
